# Protein homeostasis > protein quality control > ER Quality Control (ERQC) machinery > BiP chaperone system > ERdj3B-BiP-SDF2 chaperone complex > co-chaperone component ERdj3a

Organism: Vanilla planifolia
Source: MapMan bin assignment (PLAZA 5.0)

Genes assigned to this bin (2):
- HPP92_002617
- HPP92_002678

Identifier: 19.1.1.2.1.2
Parent bin: Protein homeostasis > protein quality control > ER Quality Control (ERQC) machinery > BiP chaperone system > ERdj3B-BiP-SDF2 chaperone complex
